Organism: Faecalibacter bovis ZY171143, genome GCF_017948305.1 (Bacteroidota); 17 of 23 orthologous groups of one pathway present.

- AroGA, 3-deoxy-D-arabino-heptulosonate 7-phosphate (DAHP) synthase (COG2876; EC 2.5.1.54): J9309_RS05900 (WP_230477634.1, 359 aa)
- AroB, 3-dehydroquinate synthetase (COG0337; EC 4.2.3.4): J9309_RS08415 (WP_230475443.1, 350 aa)
- AroQ, 3-dehydroquinate dehydratase (COG0757; EC 4.2.1.10): J9309_RS02625 (WP_230476888.1, 140 aa)
- AroE, Shikimate 5-dehydrogenase (COG0169; EC 1.1.1.25): J9309_RS13255 (WP_230476360.1, 244 aa)
- AroK, Shikimate kinase (COG0703; EC 2.7.1.71): J9309_RS09065 (WP_230475567.1, 173 aa)
- AroA, 5-enolpyruvylshikimate-3-phosphate synthase (COG0128; EC 2.5.1.19): J9309_RS05850 (WP_230477625.1, 409 aa)
- AroC, Chorismate synthase (COG0082; EC 4.2.3.5): J9309_RS01205 (WP_230477830.1, 353 aa)
- PheA, Chorismate mutase (COG1605; EC 5.4.99.5): J9309_RS05900 (WP_230477634.1, 359 aa)
- PheA2, Prephenate dehydratase (COG0077; EC 4.2.1.51): J9309_RS05915 (WP_230477637.1, 273 aa)
- TyrA, Prephenate dehydrogenase (COG0287; EC 1.3.1.12): J9309_RS05905 (WP_230477635.1, 283 aa)
- TrpE, Anthranilate/para-aminobenzoate synthases component I (COG0147): J9309_RS03905 (WP_230477201.1, 464 aa), J9309_RS06365 (WP_230477745.1, 319 aa)
- PabA, Anthranilate/para-aminobenzoate synthase component II (glutamine amidotransferase) (COG0512): J9309_RS03910 (WP_230477202.1, 188 aa)
- TrpD, Anthranilate phosphoribosyltransferase glycosyltransferase domain (COG0547; EC 2.4.2.18): J9309_RS03915 (WP_230477203.1, 328 aa)
- TrpF, Phosphoribosylanthranilate isomerase (COG0135; EC 5.3.1.24): J9309_RS03925 (WP_230477205.1, 223 aa)
- TrpC, Indole-3-glycerol phosphate synthase (COG0134; EC 4.1.1.48): J9309_RS03920 (WP_230477204.1, 260 aa)
- TrpA, Tryptophan synthase alpha chain (COG0159; EC 4.2.1.20): J9309_RS03815 (WP_230477184.1, 254 aa)
- TrpB, Tryptophan synthase beta chain (COG0133; EC 4.2.1.20): J9309_RS03930 (WP_230477206.1, 393 aa)
Not found in this genome: AroG1 (COG0722), AroG2 (COG3200), AroD (COG0710), AroK2 (COG1685), AroH (COG4401), TrpB2 (COG1350)

Pathway or system: Aromatic amino acid biosynthesis.
